One carbon pool by folate - Desulfitobacterium hafniense DCB-2
KEGG pathway dhd00670
Organism: Desulfitobacterium hafniense DCB-2 (Prokaryotes > Bacteria > Clostridia > Desulfitobacterium)
Projected from a reference pathway through KEGG orthologs, so not all of it need apply to this organism.
Class: Metabolism > Metabolism of cofactors and vitamins

C1-unit interconversion, prokaryotes (module M00140, complete in this genome):
Step 1: Tetrahydrofolate <=> 5,10-Methylenetetrahydrofolate. 5,10-Methylenetetrahydrofolate + Glycine + H2O <=> Tetrahydrofolate + L-Serine (R00945, EC 2.1.2.1). Catalysed by glycine hydroxymethyltransferase: Dhaf_4826.
Step 2: 5,10-Methylenetetrahydrofolate <=> 5,10-Methenyltetrahydrofolate. 5,10-Methylenetetrahydrofolate + NADP+ <=> 5,10-Methenyltetrahydrofolate + NADPH (R01220, EC 1.5.1.5). Catalysed by methylenetetrahydrofolate dehydrogenase (NADP+) / methenyltetrahydrofolate cyclohydrolase: Dhaf_0557, Dhaf_3496.
Step 3: 5,10-Methenyltetrahydrofolate <=> 10-Formyltetrahydrofolate. 5,10-Methenyltetrahydrofolate + H2O <=> 10-Formyltetrahydrofolate + H+ (R01655, EC 3.5.4.9). Catalysed by methylenetetrahydrofolate dehydrogenase (NADP+) / methenyltetrahydrofolate cyclohydrolase: Dhaf_0557, Dhaf_3496; methenyltetrahydrofolate cyclohydrolase: Dhaf_0556, Dhaf_3495.
Step 4: 10-Formyltetrahydrofolate <=> Tetrahydrofolate. Tetrahydrofolate + Formate + ATP <=> ADP + Orthophosphate + 10-Formyltetrahydrofolate (R00943, EC 6.3.4.3). Catalysed by formate--tetrahydrofolate ligase: Dhaf_0149, Dhaf_0555.

Methionine degradation (module M00035, partly present):
Step 1: L-Methionine => S-Adenosyl-L-methionine. Orthophosphate + Diphosphate + S-Adenosyl-L-methionine <=> ATP + L-Methionine + H2O (R00177, EC 2.5.1.6). Catalysed by S-adenosylmethionine synthetase: Dhaf_3891.
Step 2: S-Adenosyl-L-methionine => S-Adenosyl-L-homocysteine. Reaction R04858. No gene is listed for this step.
Step 3: S-Adenosyl-L-homocysteine => L-Homocysteine. S-Adenosyl-L-homocysteine + H2O <=> Adenosine + L-Homocysteine (R00192, EC 3.13.2.1). Catalysed by adenosylhomocysteinase: Dhaf_3048.
Step 4: L-Serine + L-Homocysteine => L-Cystathionine. Reaction R01290. No gene is listed for this step.

Further reactions:
- 5-Methyltetrahydrofolate <=> Tetrahydrofolate. 5-Methyltetrahydrofolate + L-Homocysteine <=> Tetrahydrofolate + L-Methionine (R00946, EC 2.1.1.13). Catalysed by 5-methyltetrahydrofolate--homocysteine methyltransferase: Dhaf_0839, Dhaf_1733, Dhaf_2639.
- Tetrahydrofolate <=> 5-Methyltetrahydrofolate. 5-Methyltetrahydrofolate + Co(I) corrinoid protein + H+ <=> Methyl-Co(III) corrinoid protein + Tetrahydrofolate (R02289, EC 2.1.1.378). Catalysed by [methyl-Co(III) glycine betaine-specific corrinoid protein]---tetrahydrofolate methyltransferase: Dhaf_4327.
- Tetrahydrofolate <=> 5,10-Methylenetetrahydrofolate. [Protein]-S8-aminomethyldihydrolipoyllysine + Tetrahydrofolate <=> Dihydrolipoylprotein + 5,10-Methylenetetrahydrofolate + Ammonia (R04125, EC 2.1.2.10). Catalysed by glycine cleavage system T protein (aminomethyltransferase): Dhaf_4039.
- 5,10-Methylenetetrahydrofolate <=> Tetrahydrofolate. 5,10-Methylenetetrahydrofolate + dUMP + NADPH + H+ <=> Tetrahydrofolate + dTMP + NADP+ (R06613, EC 2.1.1.148). Catalysed by thymidylate synthase (FAD): Dhaf_0400.
- 5,10-Methylenetetrahydrofolate => 5-Methyltetrahydrofolate. 5-Methyltetrahydrofolate + NAD+ <=> 5,10-Methylenetetrahydrofolate + NADH + H+ (R07168, EC 1.5.1.54). Catalysed by methylenetetrahydrofolate reductase (NADH): Dhaf_0077.
- 5,10-Methenyltetrahydrofolate => Folinic acid. Folinic acid <=> 5,10-Methenyltetrahydrofolate + H2O (R02300, EC 2.1.2.10). Catalysed by glycine cleavage system T protein (aminomethyltransferase): Dhaf_4039.
- Folinic acid => 5,10-Methenyltetrahydrofolate. ATP + Folinic acid + H+ <=> ADP + Orthophosphate + 5,10-Methenyltetrahydrofolate (R02301, EC 6.3.3.2). Catalysed by 5-formyltetrahydrofolate cyclo-ligase: Dhaf_1395.
- 5,10-Methenyltetrahydrofolate => Tetrahydrofolate. 5'-Phosphoribosylglycinamide + 5,10-Methenyltetrahydrofolate + H2O <=> 5'-Phosphoribosyl-N-formylglycinamide + Tetrahydrofolate (R04326, EC 2.1.2.2). Catalysed by phosphoribosylglycinamide formyltransferase 1: Dhaf_1477.
- 10-Formyltetrahydrofolate <=> Tetrahydrofolate. 10-Formyltetrahydrofolate + 5'-Phosphoribosylglycinamide <=> Tetrahydrofolate + 5'-Phosphoribosyl-N-formylglycinamide (R04325, EC 2.1.2.2). Catalysed by phosphoribosylglycinamide formyltransferase 1: Dhaf_1477.
- 10-Formyltetrahydrofolate <=> Tetrahydrofolate. 10-Formyltetrahydrofolate + 1-(5'-Phosphoribosyl)-5-amino-4-imidazolecarboxamide <=> Tetrahydrofolate + 1-(5'-Phosphoribosyl)-5-formamido-4-imidazolecarboxamide (R04560, EC 2.1.2.3). Catalysed by phosphoribosylaminoimidazolecarboxamide formyltransferase / IMP cyclohydrolase: Dhaf_1478.

Other genes on the map:
- Dhaf_4037: Glycine dehydrogenase (decarboxylating) [K00282; EC 1.4.4.2]
- Dhaf_4036: Glycine dehydrogenase (decarboxylating) [K00283; EC 1.4.4.2]
- Dhaf_4074: dihydrolipoamide dehydrogenase [K00382; EC 1.8.1.4]
- Dhaf_4038: glycine cleavage system H protein [K02437]

Modules complete in this genome:
- C1-unit interconversion, prokaryotes (M00140)
- Glycine cleavage system (M00621)
